Alteromonas mediterranea U8
===========================

Carbohydrate-active enzymes of this genome, by CAZy family (locus or protein name [GenBank protein]).
Taxonomy ID: 1300257
Lineage: cellular organisms; Bacteria; Pseudomonadati; Pseudomonadota; Gammaproteobacteria; Alteromonadales; Alteromonadaceae; Alteromonas/Salinimonas group; Alteromonas; Alteromonas mediterranea
Glycoside Hydrolases (GH) in 41 proteins; GlycosylTransferases (GT) in 44 proteins; Polysaccharide Lyases (PL) in 1 proteins; Carbohydrate Esterases (CE) in 6 proteins; Carbohydrate-Binding Modules (CBM) in 10 proteins

GH1
  I634_18065 [AGP95291.1]
GH2
  I634_01195 [AGP91989.1]
  I634_01380 (LacZ) [AGP92026.1]
  I634_15615 [AGP94818.1]
GH3
  I634_02930 [AGP92328.1]
  I634_18055 [AGP95289.1]
  I634_07980 [AGP93314.1]
GH8
  I634_16430 [AGP94972.1]
GH13
  I634_12495 [AGP94196.1]
  I634_17725 [AGP95223.1]
  I634_12075 [AGP94114.1]
  I634_10855 [AGP93878.1]
  I634_09650 [AGP93643.1]
  I634_09645 [AGP93642.1]
  I634_09660 [AGP93645.1]
GH16
  I634_18040 [AGP95286.1]
GH23
  I634_05090 [AGP92748.1]
  I634_03145 [AGP92369.1]
GH23+CBM50+CBM50+CBM50
  I634_11995 [AGP94098.1]
GH28
  I634_11880 [AGP94075.1]
GH31
  I634_18610 [AGP95398.1]
GH43+CBM91
  I634_15635 [AGP94822.1]
GH63
  I634_15210 [AGP94737.1]
GH67
  I634_15630 [AGP94821.1]
GH73
  I634_05255 [AGP92777.1]
GH77
  I634_11685 (MalQ) [AGP94040.1]
GH103
  I634_02335 [AGP92211.1]
  I634_12430 [AGP94183.1]
GH105
  I634_11875 [AGP94074.1]
GH115
  I634_15585 [AGP94812.1]
GH147
  I634_01190 [AGP91988.1]
GH171
  I634_02940 [AGP92330.1]
GH186
  I634_18730 [AGP95422.1]
GHnc
  I634_10385 [AGP93788.1]
  I634_18565 [AGP95389.1]
  I634_05970 [AGP92920.1]
  I634_08405 [AGP93396.1]
  I634_09000 [AGP93515.1]
GT1
  I634_01055 [AGP91961.1]
GT2
  I634_04070 [AGP92550.1]
  I634_13510 [AGP94397.1]
  I634_16940 [AGP95070.1]
  I634_00210 [AGP91794.1]
  I634_04870 [AGP92704.1]
  I634_18725 [AGP95421.1]
  I634_02050 [AGP92160.1]
  I634_04875 [AGP92705.1]
  I634_16905 [AGP95063.1]
  I634_07905 [AGP93299.1]
  I634_13580 [AGP94411.1]
  I634_16445 [AGP94973.1]
  I634_16945 [AGP95071.1]
  I634_07930 (fragment) [AGP93304.1]
GT4
  I634_15105 [AGP94716.1]
  I634_13515 [AGP94398.1]
  I634_13535 [AGP94402.1]
  I634_02275 [AGP92199.1]
  I634_07890 [AGP93296.1]
  I634_16935 [AGP95069.1]
  I634_07940 [AGP93306.1]
  I634_07900 [AGP93298.1]
  I634_07920 [AGP93302.1]
  I634_07935 [AGP93305.1]
  I634_13500 [AGP94395.1]
  I634_16950 [AGP95072.1]
GT5
  I634_01395 (GlgA) [AGP92029.1]
GT9
  I634_00280 [AGP91808.1]
  I634_02280 (fragment) [AGP92200.1]
GT19
  I634_05040 [AGP92738.1]
GT28
  I634_14640 (MurG) [AGP94623.1]
GT30
  I634_02285 [AGP92201.1]
GT35
  I634_07465 [AGP93213.1]
GT51
  I634_02550 [AGP92252.1]
  I634_02340 [AGP92212.1]
GT81
  I634_10850 [AGP93877.1]
GT83
  I634_04060 [AGP92548.1]
  I634_02040 [AGP92158.1]
GT119
  I634_14645 [AGP94624.1]
  I634_09005 [AGP93516.1]
GTnc
  I634_08050 [AGP93328.1]
  I634_11775 [AGP94056.1]
  I634_05330 [AGP92792.1]
PL6
  I634_16085 [AGP94905.1]
CE4
  I634_07680 [AGP93254.1]
CE8
  I634_11885 [AGP94076.1]
CE9
  I634_14385 [AGP94572.1]
CE11
  I634_14610 (LpxC) [AGP94617.1]
CE12
  I634_11865 [AGP94072.1]
CE20
  I634_15620 [AGP94819.1]
CBM41+CBM48+GH13
  I634_09625 [AGP93638.1]
CBM48+GH13
  I634_11675 [AGP94038.1]
  I634_11680 [AGP94039.1]
CBM50
  I634_17880 [AGP95254.1]
  I634_00105 [AGP91773.1]
  I634_03190 [AGP92378.1]
CBMnc
  I634_18570 [AGP95390.1]